Tricarboxylic acid cycle in Pectinatus brassicae

Class: Carbohydrate metabolism. Proteins placed by automatic annotation (unreviewed entries).

Sub-pathway: (S)-malate from fumarate
Step 1 of 1: fumarate hydratase (EC 4.2.1.2). Genes: fumC (HNR32_002309, A0A840USN5)
  (S)-malate = fumarate + H2O [RHEA:12460]

Sub-pathway: succinate from succinyl-CoA (ligase route)
Step 1 of 1: succinate--CoA ligase (ADP-forming) (EC 6.2.1.5); succinate--CoA ligase (GDP-forming) (EC 6.2.1.4). Genes: sucC (HNR32_002096, A0A840UGR8), sucD (HNR32_002097, A0A840US19)
  succinate + ATP + CoA = succinyl-CoA + ADP + phosphate [RHEA:17661]
  GTP + succinate + CoA = succinyl-CoA + GDP + phosphate [RHEA:22120]
